Pathway: RNA degradation - Lelliottia sp. WB101
KEGG pathway lew03018
Organism: Lelliottia sp. WB101 (Prokaryotes > Bacteria > Enterobacteria > Lelliottia)
Projected from a reference pathway through KEGG orthologs, so not all of it need apply to this organism.
Class: Genetic Information Processing > Folding, sorting and degradation

Genes
DAI21_09165: RNA pyrophosphohydrolase [K08311; EC 3.6.1.-]
DAI21_18440: ribonuclease E [K08300; EC 3.1.26.12]
DAI21_05205: ATP-dependent RNA helicase RhlB [K03732; EC 5.6.2.7]
DAI21_09395: phosphopyruvate hydratase [K01689; EC 4.2.1.11]
pnp (DAI21_07405): polyribonucleotide nucleotidyltransferase [K00962; EC 2.7.7.8]
DAI21_19840: ATP-dependent RNA helicase RhlE [K11927; EC 5.6.2.7]
DAI21_02175: ribonuclease R [K12573; EC 3.1.13.1]
DAI21_07420: DEAD/DEAH family ATP-dependent RNA helicase [K05592; EC 5.6.2.7]
DAI21_05385: ATP-dependent DNA helicase RecQ [K03654; EC 5.6.2.4]
rho (DAI21_05215): transcription termination factor Rho [K03628]
pfkA (DAI21_04850): 6-phosphofructokinase [K00850; EC 2.7.1.11]
DAI21_01060: molecular chaperone DnaK [K04043]
groL (DAI21_02350): chaperonin GroEL [K04077; EC 5.6.1.7]
DAI21_02210: RNA-binding protein Hfq [K03666]
ppk1 (DAI21_11225): polyphosphate kinase 1 [K00937; EC 2.7.4.1]
ppk2 (DAI21_15480): polyphosphate kinase 2 [K22468; EC 2.7.4.34]
DAI21_00515: polynucleotide adenylyltransferase [K00970; EC 2.7.7.19]
